Pathway: Glycolysis / Gluconeogenesis - Microvirga sp. 17 mud 1-3
KEGG pathway miv00010
Organism: Microvirga sp. 17 mud 1-3 (Prokaryotes > Bacteria > Alphaproteobacteria > Microvirga)
The steps and any description are KEGG's general ones. This genome's genes are matched to them by orthology.
Class: Metabolism > Carbohydrate metabolism

Glycolysis (Embden-Meyerhof pathway), glucose => pyruvate (module M00001, complete in this genome)
1) alpha-D-Glucose => alpha-D-Glucose 6-phosphate. ATP + alpha-D-Glucose <=> ADP + alpha-D-Glucose 6-phosphate (R01786, EC 2.7.1.2). Catalysed by glucokinase: C4E04_03020.
2) alpha-D-Glucose 6-phosphate <=> D-Fructose 6-phosphate (R13199, EC 5.3.1.9). Catalysed by glucose-6-phosphate isomerase: C4E04_04105.
3) D-Fructose 6-phosphate => D-Fructose 1,6-bisphosphate. ATP + D-Fructose 6-phosphate <=> ADP + D-Fructose 1,6-bisphosphate (R00756, EC 2.7.1.11). Catalysed by 6-phosphofructokinase 2: C4E04_10345.
4) D-Fructose 1,6-bisphosphate <=> Glycerone phosphate + D-Glyceraldehyde 3-phosphate (R01068, EC 4.1.2.13). Catalysed by fructose-bisphosphate aldolase, class II: C4E04_17240.
5) Glycerone phosphate <=> D-Glyceraldehyde 3-phosphate. D-Glyceraldehyde 3-phosphate <=> Glycerone phosphate (R01015, EC 5.3.1.1). Catalysed by triosephosphate isomerase (TIM): C4E04_09930.
6) D-Glyceraldehyde 3-phosphate <=> 3-Phospho-D-glyceroyl phosphate. D-Glyceraldehyde 3-phosphate + Orthophosphate + NAD+ <=> 3-Phospho-D-glyceroyl phosphate + NADH + H+ (R01061, EC 1.2.1.12). Catalysed by glyceraldehyde 3-phosphate dehydrogenase (phosphorylating): gap (C4E04_17230).
7) 3-Phospho-D-glyceroyl phosphate <=> 3-Phospho-D-glycerate. ATP + 3-Phospho-D-glycerate <=> ADP + 3-Phospho-D-glyceroyl phosphate (R01512, EC 2.7.2.3). Catalysed by phosphoglycerate kinase: pgk (C4E04_17235).
8) 3-Phospho-D-glycerate <=> 2-Phospho-D-glycerate. 2-Phospho-D-glycerate <=> 3-Phospho-D-glycerate (R01518, EC 5.4.2.11). Catalysed by 2,3-bisphosphoglycerate-dependent phosphoglycerate mutase: C4E04_16090.
9) 2-Phospho-D-glycerate <=> Phosphoenolpyruvate. 2-Phospho-D-glycerate <=> Phosphoenolpyruvate + H2O (R00658, EC 4.2.1.11). Catalysed by enolase 1/2/3: C4E04_09970.
10) Phosphoenolpyruvate => Pyruvate. ATP + Pyruvate <=> ADP + Phosphoenolpyruvate (R00200, EC 2.7.1.40). Catalysed by pyruvate kinase: pyk (C4E04_17435).

Gluconeogenesis, oxaloacetate => fructose-6P (module M00003, complete in this genome)
1) Oxaloacetate => Phosphoenolpyruvate. ATP + Oxaloacetate <=> ADP + Phosphoenolpyruvate + CO2 (R00341, EC 4.1.1.49). Catalysed by phosphoenolpyruvate carboxykinase (ATP): C4E04_19440.
2) Phosphoenolpyruvate <=> 2-Phospho-D-glycerate. Reaction R00658 (C4E04_09970), as in step 9 of module M00001.
3) 2-Phospho-D-glycerate <=> 3-Phospho-D-glycerate. Reaction R01518 (C4E04_16090), as in step 8 of module M00001.
4) 3-Phospho-D-glycerate <=> 3-Phospho-D-glyceroyl phosphate. Reaction R01512 (pgk), as in step 7 of module M00001.
5) 3-Phospho-D-glyceroyl phosphate <=> D-Glyceraldehyde 3-phosphate. Reaction R01061 (gap), as in step 6 of module M00001.
6) D-Glyceraldehyde 3-phosphate <=> Glycerone phosphate. Reaction R01015 (C4E04_09930), as in step 5 of module M00001.
7) Glycerone phosphate + D-Glyceraldehyde 3-phosphate <=> D-Fructose 1,6-bisphosphate. Reaction R01068 (C4E04_17240), as in step 4 of module M00001.
8) D-Fructose 1,6-bisphosphate => D-Fructose 6-phosphate. D-Fructose 1,6-bisphosphate + H2O <=> D-Fructose 6-phosphate + Orthophosphate (R00762, EC 3.1.3.11). Catalysed by fructose-1,6-bisphosphatase II / sedoheptulose-1,7-bisphosphatase: glpX (C4E04_11140).

Pyruvate oxidation, pyruvate => acetyl-CoA (module M00307, complete in this genome)
1) Pyruvate + Thiamin diphosphate => 2-(alpha-Hydroxyethyl)thiamine diphosphate. Pyruvate + Thiamin diphosphate <=> 2-(alpha-Hydroxyethyl)thiamine diphosphate + CO2 (R00014, EC 1.2.4.1). Catalysed by pyruvate dehydrogenase E1 component subunit alpha: pdhA (C4E04_09985); pyruvate dehydrogenase E1 component subunit beta: C4E04_09990; pyruvate dehydrogenase E1 component: C4E04_12010.
2) 2-(alpha-Hydroxyethyl)thiamine diphosphate + Enzyme N6-(lipoyl)lysine <=> [Dihydrolipoyllysine-residue acetyltransferase] S-acetyldihydrolipoyllysine + Thiamin diphosphate (R03270, EC 1.2.4.1). Catalysed by pyruvate dehydrogenase E1 component subunit alpha: pdhA; pyruvate dehydrogenase E1 component subunit beta: C4E04_09990; pyruvate dehydrogenase E1 component: C4E04_12010.
3) [Dihydrolipoyllysine-residue acetyltransferase] S-acetyldihydrolipoyllysine <=> Acetyl-CoA + Enzyme N6-(dihydrolipoyl)lysine. Acetyl-CoA + Enzyme N6-(dihydrolipoyl)lysine <=> CoA + [Dihydrolipoyllysine-residue acetyltransferase] S-acetyldihydrolipoyllysine (R02569, EC 2.3.1.12). Catalysed by pyruvate dehydrogenase E2 component (dihydrolipoyllysine-residue acetyltransferase): C4E04_06005, C4E04_10000.
- Alternative to steps 1-3: Pyruvate => Acetyl-CoA. Pyruvate + CoA + NAD+ <=> Acetyl-CoA + CO2 + NADH + H+ (R00209, EC 1.2.1.104). Catalysed by pyruvate dehydrogenase E1 component subunit alpha: pdhA; pyruvate dehydrogenase E1 component subunit beta: C4E04_09990; pyruvate dehydrogenase E1 component: C4E04_12010; dihydrolipoyl dehydrogenase: C4E04_02115, lpdA (C4E04_10005), lpdA (C4E04_15780); pyruvate dehydrogenase E2 component (dihydrolipoyllysine-residue acetyltransferase): C4E04_06005, C4E04_10000.
4) Enzyme N6-(dihydrolipoyl)lysine <=> Enzyme N6-(lipoyl)lysine. Enzyme N6-(dihydrolipoyl)lysine + NAD+ <=> Enzyme N6-(lipoyl)lysine + NADH + H+ (R07618, EC 1.8.1.4). Catalysed by dihydrolipoyl dehydrogenase: C4E04_02115, lpdA.

Further reactions
- alpha-D-Glucose <=> beta-D-Glucose (R01602, EC 5.1.3.3). Catalysed by aldose 1-epimerase: C4E04_04875, C4E04_18705.
- beta-D-Glucose => beta-D-Glucose 6-phosphate. ATP + beta-D-Glucose <=> ADP + beta-D-Glucose 6-phosphate (R01600, EC 2.7.1.2). Catalysed by glucokinase: C4E04_03020.
- alpha-D-Glucose 6-phosphate <=> beta-D-Glucose 6-phosphate (R02739, EC 5.3.1.9). Catalysed by glucose-6-phosphate isomerase: C4E04_04105.
- alpha-D-Glucose 6-phosphate <=> beta-D-Fructose 6-phosphate (R02740, EC 5.3.1.9). Catalysed by glucose-6-phosphate isomerase: C4E04_04105.
- Pyruvate <=> Phosphoenolpyruvate. ATP + Pyruvate + Orthophosphate <=> AMP + Phosphoenolpyruvate + Diphosphate (R00206, EC 2.7.9.1). Catalysed by pyruvate, orthophosphate dikinase: C4E04_14510.
- Acetate => Acetyl-CoA. ATP + Acetate + CoA <=> AMP + Diphosphate + Acetyl-CoA (R00235, EC 6.2.1.1). Catalysed by acetyl-CoA synthetase: acs (C4E04_01760), C4E04_06015.
- Acetaldehyde <=> Acetate. Acetaldehyde + NAD+ + H2O <=> Acetate + NADH + H+ (R00710, EC 1.2.1.3). Catalysed by aldehyde dehydrogenase (NAD+): C4E04_07795, C4E04_14285, C4E04_15405; alcohol / (R,R)-butanediol / aldehyde dehydrogenase: C4E04_01595.
- Ethanol <=> Acetaldehyde. Ethanol + NAD+ <=> Acetaldehyde + NADH + H+ (R00754, EC 1.1.1.1). Catalysed by S-(hydroxymethyl)glutathione dehydrogenase / alcohol dehydrogenase: C4E04_19330; alcohol dehydrogenase, propanol-preferring: C4E04_01630, C4E04_04315; alcohol / (R,R)-butanediol / aldehyde dehydrogenase: C4E04_01595.
- D-Glucose 1-phosphate <=> alpha-D-Glucose 6-phosphate (R00959, EC 5.4.2.2). Catalysed by phosphoglucomutase: C4E04_08395.

Modules complete in this genome
- Glycolysis, core module involving three-carbon compounds (M00002)
- Gluconeogenesis, oxaloacetate => fructose-6P (M00003)
- Glycolysis (Embden-Meyerhof pathway), glucose => pyruvate (M00001)
- Pyruvate oxidation, pyruvate => acetyl-CoA (M00307)
